# D-Amino acid metabolism - Sulfolobus sp. E11-6
KEGG pathway sulo00470
Organism: Sulfolobus sp. E11-6 (Prokaryotes > Archaea > Thermoproteota > Sulfolobus)
The steps and any description are KEGG's general ones. This genome's genes are matched to them by orthology.
Class: Metabolism > Metabolism of other amino acids

## Reactions
- 2,5-Dioxopentanoate => 2-Oxoglutarate. 2,5-Dioxopentanoate + NADP+ + H2O <=> 2-Oxoglutarate + NADPH + H+ (R00264, EC 1.2.1.26). Catalysed by 2,5-dioxopentanoate dehydrogenase: GFS33_03945.
- D-Glutamine => D-Glutamate. D-Glutamine + H2O <=> D-Glutamate + Ammonia (R01579, EC 3.5.1.2). Catalysed by phosphoribosylformylglycinamidine synthase subunit PurQ / glutaminase: purQ (GFS33_00360).
